1,6-anhydro-N-acetylmuramate degradation in Luteibacter anthropi

Class: Amino-sugar metabolism. Proteins placed by automatic annotation (unreviewed entries).

Member: anhydro-N-acetylmuramic acid kinase (EC 2.7.1.170). Genes: anmK (HBF25_00015, A0A7X5ZGJ6)
  1,6-anhydro-N-acetyl-beta-muramate + ATP + H2O = N-acetyl-D-muramate 6-phosphate + ADP + H(+) [RHEA:24952]
